# Phosphotransferase system (PTS) - Xanthomonas prunicola
KEGG pathway xpr02060
Organism: Xanthomonas prunicola (Prokaryotes > Bacteria > other Gammaproteobacteria > Xanthomonas)
The steps and any description are KEGG's general ones. This genome's genes are matched to them by orthology.
Class: Environmental Information Processing > Membrane transport

Interactions and regulation (reference wiring, genes placed by orthology)
- ptsP activates MUG10_16970 [ptsH] by phosphorylation.
- MUG10_16970 [ptsH] activates MUG10_16975 [manXa] by phosphorylation.
- MUG10_16975 [manXa] is linked to D-Mannose 6-phosphate (relation type not given).
- ptsP activates ptsP/MUG10_16970 [ptsH] by phosphorylation.
- ptsP/MUG10_16970 [ptsH] activates MUG10_19145 [fruA] by phosphorylation.
- D-Mannose is linked to MUG10_16975 [manXa] (relation type not given).
- pfkB is linked to beta-D-Fructose 1,6-bisphosphate (relation type not given).
- Nitrogen is linked to MUG10_16990 [ptsN] (relation type not given).

Genes
- ptsP (MUG10_16965): phosphoenolpyruvate--protein phosphotransferase [K08483; EC 2.7.3.9]
- MUG10_16970: HPr family phosphocarrier protein [K02784]
- MUG10_16975: PTS fructose IIA subunit family protein [K02793; EC 2.7.1.191]
- ptsP (MUG10_19155): phosphoenolpyruvate--protein phosphotransferase [K23993; EC 2.7.3.9, 2.7.1.202]
- MUG10_19145: fructose-specific PTS transporter subunit EIIC [K02770; EC 2.7.1.202]
- pfkB (MUG10_19150): 1-phosphofructokinase [K00882; EC 2.7.1.56]
- MUG10_16990: PTS sugar transporter subunit IIA [K02806; EC 2.7.1.-]
